# RNA processing > pre-RNA splicing > U2-type-intron-specific major spliceosome

Organism: Lotus japonicus
Source: MapMan bin assignment (MapMan store resource 543)

RNA processing > pre-RNA splicing > U2-type-intron-specific major spliceosome > U1 small nuclear ribonucleoprotein particle (snRNP) (14):
- lotjagi5g1v0261800
- lotjagi5g1v0320000
- lotjagi4g1v0383300
- lotjagi3g1v0544900
- lotjagi1g1v0744200_lc
- lotjagi2g1v0319900
- lotjagi5g1v0035800
- lotjagi3g1v0526200
- lotjagi4g1v0229400
- lotjagi1g1v0487100
- lotjagi1g1v0764200
- lotjagi4g1v0116300
- lotjagi3g1v0025200
- lotjagi1g1v0704400

RNA processing > pre-RNA splicing > U2-type-intron-specific major spliceosome > U2 small nuclear ribonucleoprotein particle (snRNP) (33):
- lotjagi1g1v0051400
- lotjagi1g1v0111500
- lotjagi1g1v0283800
- lotjagi1g1v0395800
- lotjagi1g1v0508000
- lotjagi1g1v0508100_lc
- lotjagi1g1v0680100
- lotjagi2g1v0011500
- lotjagi2g1v0083000
- lotjagi3g1v0075400
- lotjagi3g1v0094900
- lotjagi3g1v0172600
- lotjagi3g1v0183300
- lotjagi3g1v0227500
- lotjagi3g1v0248200
- lotjagi3g1v0336100_lc
- lotjagi3g1v0336200
- lotjagi3g1v0421600
- lotjagi3g1v0481000
- lotjagi3g1v0552600
- lotjagi4g1v0001700
- lotjagi4g1v0053200_lc
- lotjagi4g1v0086400
- lotjagi4g1v0148600
- lotjagi4g1v0388700
- lotjagi5g1v0238500
- lotjagi5g1v0330300
- lotjagi5g1v0358200
- lotjagi5g1v0366500
- lotjagi6g1v0123000
- lotjagi6g1v0333800
- lotjagi6g1v0335000
- lotjagi6g1v0351100

RNA processing > pre-RNA splicing > U2-type-intron-specific major spliceosome > U4/U6 small nuclear ribonucleoprotein particle (snRNP) (6):
- lotjagi1g1v0200100
- lotjagi1g1v0618800
- lotjagi4g1v0259200
- lotjagi5g1v0135200
- lotjagi5g1v0359600
- lotjagi6g1v0162200

RNA processing > pre-RNA splicing > U2-type-intron-specific major spliceosome > U5 small nuclear ribonucleoprotein particle (snRNP) (7):
- lotjagi1g1v0450500
- lotjagi1g1v0507900_lc
- lotjagi3g1v0443200
- lotjagi1g1v0646800
- lotjagi4g1v0282200
- lotjagi6g1v0010700
- lotjagi3g1v0008200

RNA processing > pre-RNA splicing > U2-type-intron-specific major spliceosome > U4/U6 U5 small nuclear ribonucleoprotein particle (snRNP) (5):
lotjagi1g1v0747900 lotjagi5g1v0359600 lotjagi4g1v0302200_lc lotjagi2g1v0388200 lotjagi6g1v0321900

RNA processing > pre-RNA splicing > U2-type-intron-specific major spliceosome > U1/U2/U4/U5-associated Sm accessory ribonucleoprotein complex (9):
lotjagi1g1v0035700_lc lotjagi1g1v0728800 lotjagi3g1v0474900 lotjagi4g1v0301200 lotjagi4g1v0349000 lotjagi4g1v0405100 lotjagi4g1v0458800 lotjagi5g1v0029600 lotjagi5g1v0165600

RNA processing > pre-RNA splicing > U2-type-intron-specific major spliceosome > U6-associated LSm accessory ribonucleoprotein complex (9):
- lotjagi1g1v0598200
- lotjagi1g1v0730200
- lotjagi1g1v0765900
- lotjagi2g1v0132800
- lotjagi3g1v0253500
- lotjagi3g1v0412300
- lotjagi4g1v0025100
- lotjagi5g1v0251400
- lotjagi6g1v0223000

RNA processing > pre-RNA splicing > U2-type-intron-specific major spliceosome > U6-snRNP assembly factor (USB1) (1):
lotjagi1g1v0601900

Identifier: 16.1.1
Parent bin: RNA processing > pre-RNA splicing
Child terms with annotated genes: RNA processing > pre-RNA splicing > U2-type-intron-specific major spliceosome > U1 small nuclear ribonucleoprotein particle (snRNP) (14); RNA processing > pre-RNA splicing > U2-type-intron-specific major spliceosome > U2 small nuclear ribonucleoprotein particle (snRNP) (33); RNA processing > pre-RNA splicing > U2-type-intron-specific major spliceosome > U4/U6 small nuclear ribonucleoprotein particle (snRNP) (6); RNA processing > pre-RNA splicing > U2-type-intron-specific major spliceosome > U5 small nuclear ribonucleoprotein particle (snRNP) (7); RNA processing > pre-RNA splicing > U2-type-intron-specific major spliceosome > U4/U6 U5 small nuclear ribonucleoprotein particle (snRNP) (5); RNA processing > pre-RNA splicing > U2-type-intron-specific major spliceosome > U1/U2/U4/U5-associated Sm accessory ribonucleoprotein complex (9); RNA processing > pre-RNA splicing > U2-type-intron-specific major spliceosome > U6-associated LSm accessory ribonucleoprotein complex (9); RNA processing > pre-RNA splicing > U2-type-intron-specific major spliceosome > U6-snRNP assembly factor (USB1) (1)
